Fatty acid biosynthesis in Rufibacter ruber

Class: Lipid metabolism. Proteins placed by automatic annotation (unreviewed entries).

Member: enoyl-[acyl-carrier-protein] reductase (NADH) (EC 1.3.1.9); trans-2-enoyl-CoA reductase (NAD(+)) (EC 1.3.1.44). Genes: fabV (FHS90_001557, A0A839GJB2)
  a 2,3-saturated acyl-[ACP] + NAD(+) = a (2E)-enoyl-[ACP] + NADH + H(+) [RHEA:10240]
  a 2,3-saturated acyl-CoA + NAD(+) = a (2E)-enoyl-CoA + NADH + H(+) [RHEA:18177]
Member: beta-ketoacyl-[acyl-carrier-protein] synthase III (EC 2.3.1.180). Genes: fabH (FHS90_003460, A0A839GJC8), fabH (FHS90_001760, A0A839GJU4)
  malonyl-[ACP] + acetyl-CoA + H(+) = 3-oxobutanoyl-[ACP] + CO2 + CoA [RHEA:12080]
Member: 3-oxoacyl-[acyl-carrier-protein] reductase (EC 1.1.1.100). Genes: FHS90_004584 (A0A839GPE2)
  a (3R)-hydroxyacyl-[ACP] + NADP(+) = a 3-oxoacyl-[ACP] + NADPH + H(+) [RHEA:17397]
Member: beta-ketoacyl-[acyl-carrier-protein] synthase I (EC 2.3.1.41); beta-ketoacyl-[acyl-carrier-protein] synthase II (EC 2.3.1.179). Genes: FHS90_001647 (A0A839GJJ5)
  a fatty acyl-[ACP] + malonyl-[ACP] + H(+) = a 3-oxoacyl-[ACP] + holo-[ACP] + CO2 [RHEA:22836]
  (9Z)-hexadecenoyl-[ACP] + malonyl-[ACP] + H(+) = 3-oxo-(11Z)-octadecenoyl-[ACP] + holo-[ACP] + CO2 [RHEA:55040]
Other members. Genes: acpP (FHS90_001646, A0A839GRA9), FHS90_001762 (A0A839GTD9)
